S-adenosylmethioninamine biosynthesis in Pseudoxanthomonas spadix BD-a59

Class: Amine and polyamine biosynthesis. Proteins placed by automatic annotation (unreviewed entries).

Sub-pathway: S-adenosylmethioninamine from S-adenosyl-L-methionine
Step 1 of 1: adenosylmethionine decarboxylase (EC 4.1.1.50). Genes: speD (DSC_02350, G7UVK6)
  S-adenosyl-L-methionine + H(+) = S-adenosyl 3-(methylsulfanyl)propylamine + CO2 [RHEA:15981]
